L-threonine biosynthesis in Aquibium carbonis

Class: Amino-acid biosynthesis. Proteins placed by automatic annotation (unreviewed entries).

Sub-pathway: L-threonine from L-aspartate
Step 1 of 5: aspartate kinase (EC 2.7.2.4). Genes: EJC49_15045 (A0A3S0A5Y7)
  L-aspartate + ATP = 4-phospho-L-aspartate + ADP [RHEA:23776]
Step 2 of 5: aspartate-semialdehyde dehydrogenase (EC 1.2.1.11). Genes: asd (EJC49_05405, A0A429Z142)
  L-aspartate 4-semialdehyde + phosphate + NADP(+) = 4-phospho-L-aspartate + NADPH + H(+) [RHEA:24284]
Step 4 of 5: homoserine kinase (EC 2.7.1.39). Genes: thrB (EJC49_03095, A0A429Z2E8)
  L-homoserine + ATP = O-phospho-L-homoserine + ADP + H(+) [RHEA:13985]
Step 5 of 5: threonine synthase (EC 4.2.3.1). Genes: EJC49_03055 (A0A3R9YHJ0)
  O-phospho-L-homoserine + H2O = L-threonine + phosphate [RHEA:10840]
